N(7)-methylguanine-tRNA biosynthesis in Cycloclasticus zancles 78-ME

Class: tRNA modification. Proteins placed by automatic annotation (unreviewed entries).

Member: tRNA (guanine(46)-N(7))-methyltransferase (EC 2.1.1.33). Genes: trmB (CYCME_0079, S5TTN3)
  guanosine(46) in tRNA + S-adenosyl-L-methionine = N(7)-methylguanosine(46) in tRNA + S-adenosyl-L-homocysteine [RHEA:42708]
